Nucleotides and nucleic acids in Salisediminibacterium haloalkalitolerans 10nlg
Subsystem of EMBL GEMs Salisediminibacterium haloalkalitolerans 10nlg, a genome-scale metabolic model of Salisediminibacterium haloalkalitolerans 10nlg. It holds 14 reactions and 10 genes.
The model file names no subsystems; reactions are grouped by the subsystem or pathway that their identifiers have in BiGG, VMH, KEGG or MetaCyc, so a group may be only a fragment of its pathway.

1. 3  nucleotidase  3  AMP (3NUCLE1), EC 3.1.3.6
   H2O + 3'-AMP → Adenosine + Phosphate  (cytosol)
   Genes: WP_093074322.1

2. 3  nucleotidase  3  UMP (3NUCLE2), EC 3.1.3.6
   H2O + 3'-UMP → Phosphate + Uridine  (cytosol)
   Genes: WP_093074322.1

3. 3  nucleotidase  3  cMP (3NUCLE3), EC 3.1.3.6
   H2O + 3'-cmp → Cytidine + Phosphate  (cytosol)
   Genes: WP_093074322.1

4. 3  nucleotidase  guanosine 3  phosphate (3NUCLE4), EC 3.1.3.6
   H2O + 3'-GMP → Guanosine + Phosphate  (cytosol)
   Genes: WP_093074322.1

5. Deoxycytidine kinase (ADADir), EC 2.7.1.145, 2.7.1.213, 2.7.1.74
   ATP + Deoxycytidine → ADP + DCMP + H+  (cytosol)
   Genes: WP_093071480.1

6. Deoxyinosine kinase (DINSK)
   ATP + Deoxyinosine → ADP + DIMP  (cytosol)
   Genes: WP_093071479.1

7. NAD kinase  GTP (NADK1), EC 2.7.1.23
   GTP + Nicotinamide adenine dinucleotide → GDP + H+ + Nicotinamide adenine dinucleotide phosphate  (cytosol)
   Genes: WP_093073692.1

8. NAD kinase  dATP (NADK2), EC 2.7.1.23
   DATP + Nicotinamide adenine dinucleotide → DADP + H+ + Nicotinamide adenine dinucleotide phosphate  (cytosol)
   Genes: WP_093073692.1

9. NAD kinase  dGTP (NADK3), EC 2.7.1.23
   DGTP + Nicotinamide adenine dinucleotide → DGDP + H+ + Nicotinamide adenine dinucleotide phosphate  (cytosol)
   Genes: WP_093073692.1

10. NAD kinase  dCTP (NADK4), EC 2.7.1.23
   DCTP + Nicotinamide adenine dinucleotide → DCDP + H+ + Nicotinamide adenine dinucleotide phosphate  (cytosol)
   Genes: WP_093073692.1

11. NAD kinase  dTTP (NADK5), EC 2.7.1.23
   DTTP + Nicotinamide adenine dinucleotide → DTDP + H+ + Nicotinamide adenine dinucleotide phosphate  (cytosol)
   Genes: WP_093073692.1

12. Phosphoribosylformylglycinamidine synthase (PRFGS_1), EC 6.3.5.3
   ATP + N2-Formyl-N1-(5-phospho-D-ribosyl)glycinamide + L-Glutamine + H2O → ADP + 2-(Formamido)-N1-(5-phospho-D-ribosyl)acetamidine + L-Glutamate + 2 H+ + Phosphate  (cytosol)
   Genes: WP_093074096.1 and WP_093074098.1 and WP_093074100.1

13. Phosphoribosylaminoimidazole synthetase (PRAIS_1), EC 6.3.3.1
   ATP + 2-(Formamido)-N1-(5-phospho-D-ribosyl)acetamidine → ADP + 5-amino-1-(5-phospho-D-ribosyl)imidazole + H+ + Phosphate  (cytosol)
   Genes: WP_093074104.1

14. Uricase (URIC), EC 1.7.3.3
   2 H2O + O2 + Urate → Allantoin + CO2 + Hydrogen peroxide  (cytosol)
   Genes: WP_093072629.1 or WP_093072630.1

Genes: WP_093074322.1, WP_093071480.1, WP_093071479.1, WP_093073692.1, WP_093074104.1, WP_093074096.1, WP_093074098.1, WP_093074100.1, WP_093072629.1, WP_093072630.1